A KEGG organism pathway
Organism: Acidaminococcus fermentans (Prokaryotes > Bacteria > other Bacillota > Acidaminococcus)
Genes are placed on KEGG's reference pathway by orthology. The organism may not use every step.

[Reaction sequence 1]
(1) Pyruvate => (S)-2-Acetolactate. (S)-2-Acetolactate + CO2 <=> 2 Pyruvate (R00226, EC 2.2.1.6). Catalysed by acetolactate synthase I/II/III large subunit: Acfer_0157, Acfer_0161; acetolactate synthase I/III small subunit: Acfer_0156, Acfer_0162.
(2) (S)-2-Acetolactate <=> 3-Hydroxy-3-methyl-2-oxobutanoic acid (R05071, EC 1.1.1.86). Catalysed by ketol-acid reductoisomerase: Acfer_0158.
(3) 3-Hydroxy-3-methyl-2-oxobutanoic acid <=> (R)-2,3-Dihydroxy-3-methylbutanoate. (R)-2,3-Dihydroxy-3-methylbutanoate + NADP+ <=> 3-Hydroxy-3-methyl-2-oxobutanoic acid + NADPH + H+ (R04440, EC 1.1.1.86). Catalysed by ketol-acid reductoisomerase: Acfer_0158.
  Alternative to steps 2-3: (S)-2-Acetolactate => (R)-2,3-Dihydroxy-3-methylbutanoate. (R)-2,3-Dihydroxy-3-methylbutanoate + NADP+ <=> (S)-2-Acetolactate + NADPH + H+ (R04439, EC 1.1.1.86). Catalysed by ketol-acid reductoisomerase: Acfer_0158.
(4) (R)-2,3-Dihydroxy-3-methylbutanoate => 3-Methyl-2-oxobutanoic acid. (R)-2,3-Dihydroxy-3-methylbutanoate <=> 3-Methyl-2-oxobutanoic acid + H2O (R04441, EC 4.2.1.9). Catalysed by dihydroxy-acid dehydratase: Acfer_1425, Acfer_0078.
(5) 3-Methyl-2-oxobutanoic acid => L-Valine. L-Valine + 2-Oxoglutarate <=> 3-Methyl-2-oxobutanoic acid + L-Glutamate (R01214, EC 2.6.1.42). Catalysed by branched-chain amino acid aminotransferase: Acfer_1385.
(6) New starting compound: 2-Oxobutanoate => (S)-2-Aceto-2-hydroxybutanoate. Pyruvate + 2-Oxobutanoate <=> (S)-2-Aceto-2-hydroxybutanoate + CO2 (R08648, EC 2.2.1.6). Catalysed by acetolactate synthase I/II/III large subunit: Acfer_0157, Acfer_0161; acetolactate synthase I/III small subunit: Acfer_0156, Acfer_0162.
(7) (S)-2-Aceto-2-hydroxybutanoate <=> (R)-3-Hydroxy-3-methyl-2-oxopentanoate (R05069, EC 1.1.1.86). Catalysed by ketol-acid reductoisomerase: Acfer_0158.
(8) (R)-3-Hydroxy-3-methyl-2-oxopentanoate <=> (R)-2,3-Dihydroxy-3-methylpentanoate. (R)-2,3-Dihydroxy-3-methylpentanoate + NADP+ <=> (R)-3-Hydroxy-3-methyl-2-oxopentanoate + NADPH + H+ (R05068, EC 1.1.1.86). Catalysed by ketol-acid reductoisomerase: Acfer_0158.
(9) (R)-2,3-Dihydroxy-3-methylpentanoate => (S)-3-Methyl-2-oxopentanoic acid. (R)-2,3-Dihydroxy-3-methylpentanoate <=> (S)-3-Methyl-2-oxopentanoic acid + H2O (R05070, EC 4.2.1.9). Catalysed by dihydroxy-acid dehydratase: Acfer_1425, Acfer_0078.
(10) (S)-3-Methyl-2-oxopentanoic acid => L-Isoleucine. L-Isoleucine + 2-Oxoglutarate <=> (S)-3-Methyl-2-oxopentanoic acid + L-Glutamate (R02199, EC 2.6.1.42). Catalysed by branched-chain amino acid aminotransferase: Acfer_1385.

[Reaction sequence 2]
(1) 3-Methyl-2-oxobutanoic acid + Acetyl-CoA => alpha-Isopropylmalate. alpha-Isopropylmalate + CoA <=> Acetyl-CoA + 3-Methyl-2-oxobutanoic acid + H2O (R01213, EC 2.3.3.13). Catalysed by 2-isopropylmalate synthase: Acfer_1341.
(2) alpha-Isopropylmalate <=> (2R,3S)-3-Isopropylmalate. alpha-Isopropylmalate <=> 2-Isopropylmaleate + H2O (R03968, EC 4.2.1.33). Catalysed by 3-isopropylmalate/(R)-2-methylmalate dehydratase large subunit: Acfer_0152; 3-isopropylmalate/(R)-2-methylmalate dehydratase small subunit: Acfer_0153. Then: (2R,3S)-3-Isopropylmalate <=> 2-Isopropylmaleate + H2O (R04001, EC 4.2.1.33). Catalysed by 3-isopropylmalate/(R)-2-methylmalate dehydratase large subunit: Acfer_0152; 3-isopropylmalate/(R)-2-methylmalate dehydratase small subunit: Acfer_0153.
(3) (2R,3S)-3-Isopropylmalate => 4-Methyl-2-oxopentanoate. (2R,3S)-3-Isopropylmalate + NAD+ <=> (2S)-2-Isopropyl-3-oxosuccinate + NADH + H+ (R04426, EC 1.1.1.85). Catalysed by 3-isopropylmalate dehydrogenase: Acfer_0154. Then: 4-Methyl-2-oxopentanoate + CO2 <=> (2S)-2-Isopropyl-3-oxosuccinate (R01652). Non-enzymatic.

[Reaction sequence 3 (genes listed for only part of it)]
(1) Pyruvate => (R)-2-Methylmalate. Reaction R07399. No gene is listed for this step.
(2) (R)-2-Methylmalate => 2-Methylmaleate. (R)-2-Methylmalate <=> 2-Methylmaleate + H2O (R03896, EC 4.2.1.35). Catalysed by 3-isopropylmalate/(R)-2-methylmalate dehydratase large subunit: Acfer_0152; 3-isopropylmalate/(R)-2-methylmalate dehydratase small subunit: Acfer_0153.
(3) 2-Methylmaleate => D-erythro-3-Methylmalate. 2-Methylmaleate + H2O <=> D-erythro-3-Methylmalate (R03898, EC 4.2.1.35). Catalysed by 3-isopropylmalate/(R)-2-methylmalate dehydratase large subunit: Acfer_0152; 3-isopropylmalate/(R)-2-methylmalate dehydratase small subunit: Acfer_0153.
(4) D-erythro-3-Methylmalate => 2-Oxobutanoate. 2-Oxobutanoate + CO2 + NADH + H+ <=> D-erythro-3-Methylmalate + NAD+ (R00994, EC 1.1.1.85). Catalysed by 3-isopropylmalate dehydrogenase: Acfer_0154.

[Further reactions]
  L-Threonine => 2-Oxobutanoate. L-Threonine <=> 2-Oxobutanoate + Ammonia (R00996, EC 4.3.1.19). Catalysed by threonine dehydratase: Acfer_1447.
  L-Leucine <=> 4-Methyl-2-oxopentanoate. L-Leucine + 2-Oxoglutarate <=> 4-Methyl-2-oxopentanoate + L-Glutamate (R01090, EC 2.6.1.42). Catalysed by branched-chain amino acid aminotransferase: Acfer_1385.

The pathway described above: Valine, leucine and isoleucine biosynthesis - Acidaminococcus fermentans
KEGG pathway afn00290
Class: Metabolism > Amino acid metabolism

[Modules complete in this genome]
  Valine/isoleucine biosynthesis, pyruvate => valine / 2-oxobutanoate => isoleucine (M00019)
  Isoleucine biosynthesis, threonine => 2-oxobutanoate => isoleucine (M00570)
  Leucine biosynthesis, 2-oxoisovalerate => 2-oxoisocaproate (M00432)
